Protoporphyrin-IX biosynthesis in Stutzerimonas kirkiae

Class: Porphyrin-containing compound metabolism. Proteins placed by automatic annotation (unreviewed entries).

Sub-pathway: 5-aminolevulinate from L-glutamyl-tRNA(Glu)
Step 1 of 2: glutamyl-tRNA reductase (EC 1.2.1.70). Genes: hemA (DNJ96_18405, A0A4Q9QW55)
  (S)-4-amino-5-oxopentanoate + tRNA(Glu) + NADP(+) = L-glutamyl-tRNA(Glu) + NADPH + H(+) [RHEA:12344]
Step 2 of 2: glutamate-1-semialdehyde 2,1-aminomutase (EC 5.4.3.8). Genes: hemL (DNJ96_17095, A0A4Q9QY50)
  (S)-4-amino-5-oxopentanoate = 5-aminolevulinate [RHEA:14265]

Sub-pathway: coproporphyrinogen-III from 5-aminolevulinate
Step 1 of 4: porphobilinogen synthase (EC 4.2.1.24). Genes: DNJ96_13470 (A0A4Q9R4G4)
  2 5-aminolevulinate = porphobilinogen + 2 H2O + H(+) [RHEA:24064]
Step 2 of 4: hydroxymethylbilane synthase (EC 2.5.1.61). Genes: hemC (DNJ96_17800, A0A4Q9QWZ9)
  4 porphobilinogen + H2O = hydroxymethylbilane + 4 NH4(+) [RHEA:13185]
Step 3 of 4: uroporphyrinogen-III synthase (EC 4.2.1.75). Genes: DNJ96_17795 (A0A4Q9QYS6)
  hydroxymethylbilane = uroporphyrinogen III + H2O [RHEA:18965]
Step 4 of 4: uroporphyrinogen decarboxylase (EC 4.1.1.37). Genes: hemE (DNJ96_06700, A0A4Q9RB61)
  uroporphyrinogen III + 4 H(+) = coproporphyrinogen III + 4 CO2 [RHEA:19865]

Sub-pathway: protoporphyrinogen-IX from coproporphyrinogen-III (AdoMet route)
Step 1 of 1: coproporphyrinogen dehydrogenase (EC 1.3.98.3). Genes: hemN (DNJ96_13820, A0A4Q9R2I9), hemN (DNJ96_09410, A0A4Q9RBR9)
  coproporphyrinogen III + 2 S-adenosyl-L-methionine = protoporphyrinogen IX + 2 5'-deoxyadenosine + 2 L-methionine + 2 CO2 [RHEA:15425]

Sub-pathway: protoporphyrinogen-IX from coproporphyrinogen-III (O2 route)
Step 1 of 1: coproporphyrinogen oxidase (EC 1.3.3.3). Genes: hemF (DNJ96_10460, A0A4V2KCX0)
  coproporphyrinogen III + O2 + 2 H(+) = protoporphyrinogen IX + 2 CO2 + 2 H2O [RHEA:18257]

Sub-pathway: protoporphyrin-IX from protoporphyrinogen-IX
Step 1 of 1. Genes: hemJ (DNJ96_12875, A0A4Q9R6S0)
  protoporphyrinogen IX + 3 A = protoporphyrin IX + 3 AH2 [RHEA:62000]
